Organism: Flavobacterium restrictum. Proteins placed by automatic annotation (unreviewed entries).

Sub-pathway: L-homocysteine from S-adenosyl-L-homocysteine
Step 1 of 1: adenosylhomocysteinase (EC 3.13.2.1). Genes: ahcY (FNW21_10245, A0A553E273)
  S-adenosyl-L-homocysteine + H2O = L-homocysteine + adenosine [RHEA:21708]

Pathway: L-homocysteine biosynthesis (amino-acid biosynthesis) in Flavobacterium restrictum.
